Vibrio cholerae infection - Neomonachus schauinslandi (Hawaiian monk seal)
KEGG pathway nsu05110
Organism: Neomonachus schauinslandi (Hawaiian monk seal) (Eukaryotes > Animals > Mammals > Carnivora)
The steps and any description are KEGG's general ones. This genome's genes are matched to them by orthology.
Class: Human Diseases > Infectious disease: bacterial

Cholera toxin (CTX) is one of the main virulence factors of Vibrio cholerae. Once secreted, CTX B-chain (CTXB) binds to ganglioside GM1 on the surface of the host's cells. After binding takes place, the entire CTX complex is carried from plasma membrane (PM) to endoplasmic reticulum (ER). In the ER, the A-chain (CTXA) is recognized by protein disulfide isomerase (PDI), unfolded, and delivered to the membrane where the membrane-associated ER-oxidase, Ero1, oxidizes PDI to release the CTXA into the protein-conducting channel, Sec61. CTXA is then retro-translocated to the cytosol and induces water and electrolyte secretion by increasing cAMP levels via adenylate cyclase (AC) to exert toxicity. Other than CTX, Vibrio cholerae generates several toxins that are perilous to eukaryotic cells. Zonula occludens toxin (ZOT) causes tight junction disruption through protein kinase C-dependent actin polymerization. RTX toxin (RtxA) causes actin depolymerization by covalently cross-linking actin monomers into dimers, trimers, and higher multimers. Vibrio cholerae cytolysin (VCC) is an important pore-forming toxin. The assembly of VCC anion channels in cells cause vacuolization and lysis.

[Interactions and regulation (reference wiring, genes placed by orthology)]
* ATP6V1A group (ATP6V1A, ATP6V1B2, ATP6V1B1, ATP6V1C1, ATP6V1C2, ATP6V1D, ATP6V1E1, ATP6V1E2, ATP6V1F, ATP6V1G3, ATP6V1G1, ATP6V1G2, ATP6V0E2, ATP6V0E1, ATP6V0A1, TCIRG1, ATP6V0A4, ATP6V0A2, ATP6V0D2, ATP6V0D1, ATP6V1H, ATP6AP1, ATP6V0C, ATP6V0B, 110583215 [ATPeV1E], 110590695 [ATPeV1E], 110578764 [ATPeV1G], 110583752 [ATPeV1G], 110572802 [ATPeV0E]) activates H+ by phosphorylation.
* ERO1A activates PDIA4.
* 110569839 [GNAS]/110569914 [GNAS] activates ADCY3/ADCY9.
* KCNQ1 activates Potassium cation by phosphorylation.
* KCNQ1 activates PRKACB/PRKACA, SLC12A2 and ADCY3/ADCY9 by phosphorylation via 3',5'-Cyclic AMP.
* PRKACB/PRKACA activates ADCY3/ADCY9 by phosphorylation via 3',5'-Cyclic AMP.
* PRKACB/PRKACA activates CFTR by phosphorylation.
* CFTR activates Cl- by phosphorylation.
* SLC12A2 activates Potassium cation, Sodium cation and Cl- by phosphorylation.
* SLC12A2 activates PRKACB/PRKACA and ADCY3/ADCY9 by phosphorylation via 3',5'-Cyclic AMP.
* PRKCA activates PLCG1/PLCG2 by phosphorylation via Diacylglycerol.
* PRKCA activates ACTB/ACTG1 by phosphorylation.

[Genes]
* PLCG1 (110579324): LOW QUALITY PROTEIN: 1-phosphatidylinositol 4,5-bisphosphate phosphodiesterase gamma-1 [K01116; EC 3.1.4.11]
* ATP6V1H (110578634): V-type proton ATPase subunit H [K02144]
* ATP6V1A (110582379): V-type proton ATPase catalytic subunit A [K02145; EC 7.1.2.2]
* ATP6V0D2 (110578676): V-type proton ATPase subunit d 2 [K02146]
* ATP6V0D1 (110594246): V-type proton ATPase subunit d 1 isoform X1 [K02146]
* ATP6V1B2 (110588668): V-type proton ATPase subunit B, brain isoform [K02147]
* ATP6V1B1 (110588778): V-type proton ATPase subunit B, kidney isoform [K02147]
* ATP6V1C1 (110578742): V-type proton ATPase subunit C 1 [K02148]
* ATP6V1C2 (110587556): V-type proton ATPase subunit C 2 isoform X1 [K02148]
* ATP6V1D (110571603): V-type proton ATPase subunit D [K02149]
* ATP6V1E1 (110580849): V-type proton ATPase subunit E 1 isoform X1 [K02150]
* 110583215: V-type H+-transporting ATPase subunit E [K02150]
* ATP6V1E2 (110590468): V-type proton ATPase subunit E 2 [K02150]
* 110590695: V-type H+-transporting ATPase subunit E [K02150]
* ATP6V1F (110589041): V-type proton ATPase subunit F [K02151]
* ATP6V1G3 (110573872): V-type proton ATPase subunit G 3 isoform X1 [K02152]
* 110578764: V-type H+-transporting ATPase subunit G [K02152]
* ATP6V1G1 (110581891): V-type proton ATPase subunit G 1 isoform X1 [K02152]
* 110583752: V-type H+-transporting ATPase subunit G [K02152]
* ATP6V1G2 (110586970): V-type proton ATPase subunit G 2 [K02152]
* 110572802: V-type H+-transporting ATPase subunit e [K02153]
* ATP6V0E2 (110582886): V-type proton ATPase subunit e 2 [K02153]
* ATP6V0E1 (110588112): V-type proton ATPase subunit e 1 [K02153]
* ATP6V0A1 (110573313): V-type proton ATPase 116 kDa subunit a1 isoform X2 [K02154]
* TCIRG1 (110576058): V-type proton ATPase 116 kDa subunit a3 isoform X1 [K02154]
* ATP6V0A4 (110582874): V-type proton ATPase 116 kDa subunit a isoform X1 [K02154]
* ATP6V0A2 (110588207): V-type proton ATPase 116 kDa subunit a2 isoform X1 [K02154]
* ATP6V0C (110588045): V-type proton ATPase 16 kDa proteolipid subunit [K02155]
* PRKCA (110570410): protein kinase C alpha type [K02677; EC 2.7.11.13]
* ATP6V0B (110574980): V-type proton ATPase 21 kDa proteolipid subunit [K03661]
* ATP6AP1 (110574567): V-type proton ATPase subunit S1 [K03662]
* PRKACB (110580659): cAMP-dependent protein kinase catalytic subunit beta [K04345; EC 2.7.11.11]
* PRKACA (110594123): cAMP-dependent protein kinase catalytic subunit alpha isoform X1 [K04345; EC 2.7.11.11]
* 110569839: neuroendocrine secretory protein 55 [K04632]
* 110569914: guanine nucleotide-binding protein G(s) subunit alpha isoforms XLas isoform X1 [K04632]
* KCNQ1 (110576218): potassium voltage-gated channel subfamily KQT member 1 [K04926]
* CFTR (110588952): cystic fibrosis transmembrane conductance regulator [K05031; EC 5.6.1.6]
* ACTB (110572001): actin, cytoplasmic 1 [K05692]
* ACTG1 (110572558): actin, cytoplasmic 2 [K05692]
* TJP1 (110572361): tight junction protein ZO-1 isoform X2 [K05701]
* PLCG2 (110593864): 1-phosphatidylinositol 4,5-bisphosphate phosphodiesterase gamma-2 [K05859; EC 3.1.4.11]
* TJP2 (110584314): tight junction protein 2 [K06098]
* 110576170: protein transport protein SEC61 subunit gamma and related proteins [K07342]
* SEC61G (110592626): protein transport protein SEC61 subunit gamma and related proteins [K07342]
* 110570375: ADP-ribosylation factor 2 [K07937]
* 110578297: ADP-ribosylation factor 1-like [K07937]
* ARF1 (110579103): ADP-ribosylation factor 1 [K07937]
* ADCY3 (110587205): adenylate cyclase type 3 isoform X1 [K08043; EC 4.6.1.1]
* ADCY9 (110588085): adenylate cyclase type 9 [K08049; EC 4.6.1.1]
* SEC61B (110581324): protein transport protein SEC61 subunit beta [K09481]
* PDIA4 (110582748): protein disulfide-isomerase A4 [K09582; EC 5.3.4.1]
* KDELR2 (110571996): ER lumen protein retaining receptor [K10949]
* KDELR1 (110572831): ER lumen protein retaining receptor [K10949]
* KDELR3 (110577933): ER lumen protein retaining receptor [K10949]
* ERO1A (110590573): ERO1-like protein alpha [K10950; EC 1.8.4.-]
* SLC12A2 (110591279): solute carrier family 12 member 2 isoform X1 [K10951]
* SEC61A1 (110584788): protein transport protein SEC61 subunit alpha [K10956]
* SEC61A2 (110586572): protein transport protein SEC61 subunit alpha [K10956]
